One subsystem of Path2Models BMID000000141317, a genome-scale metabolic model of Cenarchaeum symbiosum (strain A): 4 reactions and 4 genes.
The model assigns no subsystems; reactions are grouped by the KEGG pathway of their KEGG reaction, so a group may be only a fragment of its pathway. Arrows are two-way because the pipeline did not curate directions.

1. 3,4-dihydroxyphenylethyleneglycol:NAD+ oxidoreductase, EC 1.1.1.1
   3,4-dihydroxyphenylethyleneglycol + NAD(+) ⇌ H(+) + NADH(2-) + 3,4-dihydroxymandelaldehyde  (intracellular)
   Genes: CENSYa_0510 or CENSYa_1407

2. L-tyrosine:2-oxoglutarate aminotransferase, EC 2.6.1.1, 2.6.1.5, 2.6.1.57, 2.6.1.9
   2-oxoglutarate + L-tyrosine zwitterion ⇌ 3-(4-hydroxyphenyl)pyruvate + L-glutamate  (intracellular)
   Genes: CENSYa_0213 or CENSYa_2037

3. L-Tyrosine:oxygen oxidoreductase (deaminating), EC 1.4.3.2
   H(+) + H2O + dioxygen + L-tyrosine zwitterion ⇌ H(+) + NH4(+) + 3-(4-hydroxyphenyl)pyruvate + hydrogen peroxide  (intracellular)
   Genes: CENSYa_0213 or CENSYa_2037

4. L-tyrosine:pyruvate aminotransferase, EC 2.6.1.58
   pyruvate + L-tyrosine zwitterion ⇌ 3-(4-hydroxyphenyl)pyruvate + L-alanine zwitterion  (intracellular)
   Genes: CENSYa_0213 or CENSYa_2037

Subsystem: Tyrosine metabolism